Pathway: beta-Alanine metabolism - Penicillium rubens
KEGG pathway pcs00410
Organism: Penicillium rubens (Eukaryotes > Fungi > Ascomycetes > Eurotiomycetes)
Projected from a reference pathway through KEGG orthologs, so not all of it need apply to this organism.
Class: Metabolism > Metabolism of other amino acids

Malonate semialdehyde pathway, propanoyl-CoA => acetyl-CoA (module M00013, complete in this genome):
1. Propanoyl-CoA <=> Propenoyl-CoA. Propanoyl-CoA + Oxygen <=> Propenoyl-CoA + Hydrogen peroxide (R12356, EC 1.3.3.6). Catalysed by acyl-CoA oxidase: N7525_002593, N7525_008633.
2. Propenoyl-CoA <=> 3-Hydroxypropionyl-CoA. 3-Hydroxypropionyl-CoA <=> Propenoyl-CoA + H2O (R03045, EC 4.2.1.17, 4.2.1.-). Catalysed by enoyl-CoA hydratase: N7525_004246; multifunctional beta-oxidation protein: N7525_003570.
3. 3-Hydroxypropionyl-CoA <=> 3-Hydroxypropanoate. 3-Hydroxypropanoate + CoA <=> 3-Hydroxypropionyl-CoA + H2O (R03158, EC 3.1.2.4). Catalysed by 3-hydroxyisobutyryl-CoA hydrolase: N7525_007300.
4. 3-Hydroxypropanoate <=> 3-Oxopropanoate. 3-Hydroxypropanoate + NAD+ <=> 3-Oxopropanoate + NADH + H+ (R01608, EC 1.1.1.59). Catalysed by 3-hydroxyisobutyrate/3-hydroxypropionate dehydrogenase: N7525_006434, N7525_005050.
5. 3-Oxopropanoate => Acetyl-CoA. 3-Oxopropanoate + CoA + NAD+ <=> Acetyl-CoA + CO2 + NADH + H+ (R00705, EC 1.2.1.18, 1.2.1.27). Catalysed by malonate-semialdehyde dehydrogenase (acetylating) / methylmalonate-semialdehyde dehydrogenase: N7525_010745, N7525_009537, N7525_005922. Alternatively: 3-Oxopropanoate + CoA + NADP+ <=> Acetyl-CoA + CO2 + NADPH + H+ (R00706, EC 1.2.1.18). Catalysed by malonate-semialdehyde dehydrogenase (acetylating) / methylmalonate-semialdehyde dehydrogenase: N7525_010745, N7525_009537, N7525_005922.

Further reactions:
* beta-Alanine <=> 3-Oxopropanoate. beta-Alanine + 2-Oxoglutarate <=> 3-Oxopropanoate + L-Glutamate (R00908, EC 2.6.1.19). Catalysed by 4-aminobutyrate aminotransferase / (S)-3-amino-2-methylpropionate transaminase: N7525_008305.
* beta-Alanine => Pantothenate. ATP + (R)-Pantoate + beta-Alanine <=> AMP + Diphosphate + Pantothenate (R02473, EC 6.3.2.1). Catalysed by pantoate--beta-alanine ligase: N7525_007030.
* L-Aspartate => beta-Alanine. L-Aspartate <=> beta-Alanine + CO2 (R00489, EC 4.1.1.15). Catalysed by glutamate decarboxylase: N7525_003240, N7525_011553, N7525_006088.
* 5,6-Dihydrouracil <=> 3-Ureidopropionate. 5,6-Dihydrouracil + H2O <=> 3-Ureidopropionate (R02269, EC 3.5.2.2). Catalysed by dihydropyrimidinase: N7525_004299.
* Spermine => Spermidine + 3-Aminopropanal. Spermine + Oxygen + H2O <=> Spermidine + 3-Aminopropanal + Hydrogen peroxide (R09076, EC 1.5.3.16, 1.5.3.17). Catalysed by polyamine oxidase: N7525_001689, N7525_000761; polyamine oxidase: N7525_002660.
* 3-Aminopropanal => beta-Alanine. 3-Aminopropanal + NAD+ + H2O <=> beta-Alanine + NADH + H+ (R00904, EC 1.2.1.3). Catalysed by aldehyde dehydrogenase (NAD+): N7525_003916, N7525_010133, N7525_009501, N7525_000106, N7525_000110, N7525_000714, N7525_004614, N7525_004431.
* Spermidine => 1,3-Diaminopropane + 4-Aminobutyraldehyde. Spermidine + Oxygen + H2O <=> 1,3-Diaminopropane + 4-Aminobutyraldehyde + Hydrogen peroxide (R01914, EC 1.5.3.14). Catalysed by polyamine oxidase: N7525_001689, N7525_000761.
* 4-Aminobutyraldehyde => 4-Aminobutanoate. 4-Aminobutyraldehyde + NAD+ + H2O <=> 4-Aminobutanoate + NADH + H+ (R02549, EC 1.2.1.3). Catalysed by aldehyde dehydrogenase (NAD+): N7525_003916, N7525_010133, N7525_009501, N7525_000106, N7525_000110, N7525_000714, N7525_004614, N7525_004431.
* 1,3-Diaminopropane => 3-Aminopropanal. 1,3-Diaminopropane + Oxygen + H2O <=> 3-Aminopropanal + Ammonia + Hydrogen peroxide (R03139, EC 1.4.3.21). Catalysed by primary-amine oxidase: N7525_006941, N7525_003815, N7525_002449, N7525_010633, N7525_004887, N7525_004613.
* Spermidine => 3-Aminopropanal. Spermidine + Oxygen + H2O <=> Putrescine + 3-Aminopropanal + Hydrogen peroxide (R09077, EC 1.5.3.17). Catalysed by polyamine oxidase: N7525_002660.

Compounds on the reference map, across all species:
Acetyl-CoA; L-Aspartate; Malonyl-CoA; beta-Alanine; Propanoyl-CoA; Uracil; L-Histidine; 3-Oxopropanoate; Spermidine; 4-Aminobutanoate; Malonate; Carnosine; 5,6-Dihydrouracil; 4-Aminobutyraldehyde; Spermine; Propynoate; Pantothenate; Propenoyl-CoA; 1,3-Diaminopropane; 3-Hydroxypropanoate; N-Acetyl-beta-alanine; beta-Alanyl-N(pi)-methyl-L-histidine; beta-Alanyl-CoA; 3-Ureidopropionate; D-4'-Phosphopantothenate; Quinolinate; beta-Alanyl-L-arginine; beta-Alanyl-L-lysine; 3-Aminopropanal; 3-Hydroxypropionyl-CoA; beta-Nitropropanoate; 3-Aminopropiononitrile

Modules complete in this genome:
* Malonate semialdehyde pathway, propanoyl-CoA => acetyl-CoA (M00013)

Related pathways:
* Fatty acid biosynthesis; Pyrimidine metabolism; Alanine, aspartate and glutamate metabolism; Arginine and proline metabolism; Cyanoamino acid metabolism; Propanoate metabolism; Pantothenate and CoA biosynthesis
